Chorismate biosynthesis in Rhodobacter ferrooxidans

Class: Metabolic intermediate biosynthesis. Proteins placed by automatic annotation (unreviewed entries).

Sub-pathway: chorismate from D-erythrose 4-phosphate and phosphoenolpyruvate
Step 2 of 7: 3-dehydroquinate synthase (EC 4.2.3.4). Genes: aroB (Rsw2DRAFT_1093, C8RZ65)
  7-phospho-2-dehydro-3-deoxy-D-arabino-heptonate = 3-dehydroquinate + phosphate [RHEA:21968]
Step 3 of 7: 3-dehydroquinate dehydratase (EC 4.2.1.10). Genes: aroQ (Rsw2DRAFT_0625, C8RXU7)
  3-dehydroquinate = 3-dehydroshikimate + H2O [RHEA:21096]
Step 4 of 7: shikimate dehydrogenase (NADP(+)) (EC 1.1.1.25). Genes: aroE (Rsw2DRAFT_2085, C8S216)
  shikimate + NADP(+) = 3-dehydroshikimate + NADPH + H(+) [RHEA:17737]
Step 5 of 7: shikimate kinase (EC 2.7.1.71). Genes: aroK (Rsw2DRAFT_1094, C8RZ66)
  shikimate + ATP = 3-phosphoshikimate + ADP + H(+) [RHEA:13121]
Step 6 of 7: 3-phosphoshikimate 1-carboxyvinyltransferase (EC 2.5.1.19). Genes: aroA (Rsw2DRAFT_0082, C8RWA4)
  3-phosphoshikimate + phosphoenolpyruvate = 5-O-(1-carboxyvinyl)-3-phosphoshikimate + phosphate [RHEA:21256]
